Organism: Cyanobacterium aponinum PCC 10605, genome GCF_000317675.1 (Cyanobacteriota); 3 of 7 orthologous groups of one pathway present.

- RidA, Enamine deaminase RidA (COG0251; EC 3.5.99.10): CYAN10605_RS01730 (WP_015218217.1, 129 aa), CYAN10605_RS14950 (WP_015220781.1, 163 aa)
  (1) 2-iminobutanoate + H2O = 2-oxobutanoate + NH4(+). (2) 2-iminopropanoate + H2O = pyruvate + NH4(+)
- NfnB, Malonic semialdehyde reductase (COG0778; EC 1.1.1.298): CYAN10605_RS11820 (WP_015220181.1, 201 aa)
  3-hydroxypropanoate + NADP(+) = 3-oxopropanoate + NADPH + H(+)
- RutF, NADH-flavin reductase (COG1853; EC 1.5.1.42): CYAN10605_RS09685 (WP_015219759.1, 573 aa), CYAN10605_RS12820 (WP_015220375.1, 581 aa)
  FMNH2 + NAD(+) = FMN + NADH + 2 H(+)
Not found in this genome: SsuD (COG2141), PncA (COG1335), YdfG (COG4221), UraA (COG2233)

Pathway or system: Pyrimidine degradation.
